Organism: Mus musculus (translated from human by orthology)

Regulation collected from pathway and interaction resources:
- Ar (Androgen receptor) regulates transcription of [this gene product] [HTRIdb; PMID 20610535]
- E2f4 (Transcription factor E2F4) regulates transcription of [this gene product] [HTRIdb; PMID 17531812]
- Foxp3 (Forkhead box protein P3) regulates transcription of [this gene product] [HTRIdb; PMID 20554955]

Target: Lrrc39
Identifier: Q8BGI7
Protein name: Leucine-rich repeat-containing protein 39